MapMan bin: Lipid metabolism > fatty acid metabolism > acetyl-CoA generation > plastidial pyruvate dehydrogenase complex > dihydrolipoamide acetyltransferase component E2
Species: Arabidopsis thaliana
Database: MapMan bin assignment (MapMan store resource 532)
Identifier: 5.1.2.2.2
Parent bin: Lipid metabolism > fatty acid metabolism > acetyl-CoA generation > plastidial pyruvate dehydrogenase complex

Genes assigned to this bin (2):
- EMB3003 (2-oxoacid dehydrogenases acyltransferase family protein)
- LTA2 (2-oxoacid dehydrogenases acyltransferase family protein)
